A KEGG organism pathway
Organism: Bactrocera dorsalis (oriental fruit fly) (Eukaryotes > Animals > Insects > Diptera)
Derived from the reference map by orthology, which does not show that the pathway is active here.

Reactions
OPC8-CoA => trans-2-Enoyl-OPC8-CoA. OPC8-CoA + FAD <=> trans-2-Enoyl-OPC8-CoA + FADH2 (R07888, EC 1.3.3.6). Catalysed by acyl-CoA oxidase: Acox3 (105232343), ACOX1 (105232148), 105224054, 105229192, 105229168, 105229169, 105230729.
OPC6-CoA => trans-2-Enoyl-OPC6-CoA. OPC6-CoA + FAD <=> trans-2-Enoyl-OPC6-CoA + FADH2 (R07892, EC 1.3.3.6). Catalysed by acyl-CoA oxidase: Acox3, ACOX1, 105224054, 105229192, 105229168, 105229169, 105230729.
OPC4-CoA => trans-2-Enoyl-OPC4-CoA. OPC4-CoA + FAD <=> trans-2-Enoyl-OPC4-CoA + FADH2 (R07896, EC 1.3.3.6). Catalysed by acyl-CoA oxidase: Acox3, ACOX1, 105224054, 105229192, 105229168, 105229169, 105230729.
Phosphatidylcholine => (9Z,12Z,15Z)-Octadecatrienoic acid. Phosphatidylcholine + H2O <=> 1-Acyl-sn-glycero-3-phosphocholine + (9Z,12Z,15Z)-Octadecatrienoic acid (R07859, EC 3.1.1.4). Catalysed by secretory phospholipase A2: GIIIspla2 (105232034), 105232554, sPLA2 (105224532), 105234072, GXIVsPLA2 (105227365); calcium-independent phospholipase A2: iPLA2-VIA (105231321).

The pathway described above: alpha-Linolenic acid metabolism - Bactrocera dorsalis (oriental fruit fly)
KEGG pathway bdr00592
Class: Metabolism > Lipid metabolism
